Organism: Bacteroides graminisolvens DSM 19988 = JCM 15093. Proteins placed by automatic annotation (unreviewed entries).

Sub-pathway: D-xylulose 5-phosphate from L-arabinose (bacterial route)
Step 1 of 3: L-arabinose isomerase (EC 5.3.1.4). Genes: araA (JCM15093_2114, A0A069D3K1)
  beta-L-arabinopyranose = L-ribulose [RHEA:14821]
Step 2 of 3: ribulokinase (EC 2.7.1.16). Genes: araB (JCM15093_2115, A0A069D3Q2)
  L-ribulose + ATP = L-ribulose 5-phosphate + ADP + H(+) [RHEA:22072]
  D-ribulose + ATP = D-ribulose 5-phosphate + ADP + H(+) [RHEA:17601]

Pathway: L-arabinose degradation via L-ribulose (carbohydrate degradation) in Bacteroides graminisolvens DSM 19988 = JCM 15093.
